Organism: Thermus thermophilus HB8. Proteins placed by automatic annotation (unreviewed entries).

Sub-pathway: cob(II)yrinate a,c-diamide from sirohydrochlorin (anaerobic route)
Step 6 of 10: cobalt-precorrin-5B (C(1))-methyltransferase (EC 2.1.1.195). Genes: cbiD (TTHB051, Q53WB1)
  Co-precorrin-5B + S-adenosyl-L-methionine = Co-precorrin-6A + S-adenosyl-L-homocysteine [RHEA:26285]
Step 10 of 10: cobyrinate a,c-diamide synthase (glutamine-hydrolyzing) (EC 6.3.5.11). Genes: cbiA (TTHB043, Q53WB9)
  cob(II)yrinate + 2 L-glutamine + 2 ATP + 2 H2O = cob(II)yrinate a,c diamide + 2 L-glutamate + 2 ADP + 2 phosphate + 2 H(+) [RHEA:26289]

Sub-pathway: adenosylcobalamin from cob(II)yrinate a,c-diamide
Step 2 of 7: corrinoid adenosyltransferase (EC 2.5.1.17). Genes: TTHA1926 (Q5SH04)
  2 cob(II)alamin + reduced [electron-transfer flavoprotein] + 2 ATP = 2 adenosylcob(III)alamin + 2 triphosphate + oxidized [electron-transfer flavoprotein] + 3 H(+) [RHEA:28671]
  2 cob(II)yrinate a,c diamide + reduced [electron-transfer flavoprotein] + 2 ATP = 2 adenosylcob(III)yrinate a,c-diamide + 2 triphosphate + oxidized [electron-transfer flavoprotein] + 3 H(+) [RHEA:11528]
Step 7 of 7: adenosylcobinamide-GDP ribazoletransferase (EC 2.7.8.26). Genes: cobS (TTHB046, Q53WB6)
  alpha-ribazole + adenosylcob(III)inamide-GDP = adenosylcob(III)alamin + GMP + H(+) [RHEA:16049]
  alpha-ribazole 5'-phosphate + adenosylcob(III)inamide-GDP = adenosylcob(III)alamin 5'-phosphate + GMP + H(+) [RHEA:23560]

Not placed at a step:
Other members. Genes: cobQ (TTHB066, Q53W96), cobD (TTHB062, Q53WA0), TTHB056 (Q53WA6), TTHB055 (Q53WA7), TTHB053 (Q53WA9), TTHB052 (Q53WB0)

Pathway: adenosylcobalamin biosynthesis (cofactor biosynthesis) in Thermus thermophilus HB8.
